Other glycan degradation - Neobacillus cucumis
KEGG pathway ncm00511
Organism: Neobacillus cucumis (Prokaryotes > Bacteria > Bacilli > Neobacillus)
The steps and any description are KEGG's general ones. This genome's genes are matched to them by orthology.
Only part of this genome's gene assignments is listed here.
Class: Metabolism > Glycan biosynthesis and metabolism

[Genes]
* QNK12_29340: exo-alpha-sialidase [K01186; EC 3.2.1.18]
* QNK12_02085: glycoside hydrolase family 2 TIM barrel-domain containing protein [K01190; EC 3.2.1.23]
* QNK12_03430: alpha-L-fucosidase [K01206; EC 3.2.1.51]
* ebgA (QNK12_25145): beta-galactosidase subunit alpha [K12111; EC 3.2.1.23]
